Organism: Halodesulfovibrio marinisediminis DSM 17456. Proteins placed by automatic annotation (unreviewed entries).

Sub-pathway: glycine from L-serine
Step 1 of 1: glycine hydroxymethyltransferase (EC 2.1.2.1). Genes: glyA (SAMN02745161_0124, A0A1N6DGJ2)
  (6R)-5,10-methylene-5,6,7,8-tetrahydrofolate + glycine + H2O = (6S)-5,6,7,8-tetrahydrofolate + L-serine [RHEA:15481]

Pathway: glycine biosynthesis (amino-acid biosynthesis) in Halodesulfovibrio marinisediminis DSM 17456.
